A KEGG organism pathway
Organism: Dokdonia sp. 4H-3-7-5 (Prokaryotes > Bacteria > Bacteroidota > Dokdonia)
Derived from the reference map by orthology, which does not show that the pathway is active here.

Reaction sequence 1
1. 5-Phospho-alpha-D-ribose 1-diphosphate + L-Glutamine => 5-Phosphoribosylamine. 5-Phosphoribosylamine + Diphosphate + L-Glutamate <=> L-Glutamine + 5-Phospho-alpha-D-ribose 1-diphosphate + H2O (R01072, EC 2.4.2.14). Catalysed by amidophosphoribosyltransferase: Krodi_1107.
2. 5-Phosphoribosylamine => 5'-Phosphoribosylglycinamide. ATP + 5-Phosphoribosylamine + Glycine <=> ADP + Orthophosphate + 5'-Phosphoribosylglycinamide (R04144, EC 6.3.4.13). Catalysed by phosphoribosylamine---glycine ligase: Krodi_1201.
3. 5'-Phosphoribosylglycinamide => 5'-Phosphoribosyl-N-formylglycinamide. 10-Formyltetrahydrofolate + 5'-Phosphoribosylglycinamide <=> Tetrahydrofolate + 5'-Phosphoribosyl-N-formylglycinamide (R04325, EC 2.1.2.2). Catalysed by phosphoribosylglycinamide formyltransferase 1: Krodi_1104. Alternatively: Formate + ATP + 5'-Phosphoribosylglycinamide <=> ADP + Orthophosphate + 5'-Phosphoribosyl-N-formylglycinamide (R06974, EC 6.3.1.21). Catalysed by phosphoribosylglycinamide formyltransferase 2: Krodi_1867.
4. 5'-Phosphoribosyl-N-formylglycinamide => 2-(Formamido)-N1-(5'-phosphoribosyl)acetamidine. ATP + 5'-Phosphoribosyl-N-formylglycinamide + L-Glutamine + H2O <=> ADP + Orthophosphate + 2-(Formamido)-N1-(5'-phosphoribosyl)acetamidine + L-Glutamate (R04463, EC 6.3.5.3). Catalysed by phosphoribosylformylglycinamidine synthase: Krodi_2731.
5. 2-(Formamido)-N1-(5'-phosphoribosyl)acetamidine => Aminoimidazole ribotide. ATP + 2-(Formamido)-N1-(5'-phosphoribosyl)acetamidine <=> ADP + Orthophosphate + Aminoimidazole ribotide (R04208, EC 6.3.3.1). Catalysed by phosphoribosylformylglycinamidine cyclo-ligase: Krodi_0141.
6. Aminoimidazole ribotide => 5-Carboxyamino-1-(5-phospho-D-ribosyl)imidazole. ATP + Aminoimidazole ribotide + HCO3- <=> ADP + Orthophosphate + 5-Carboxyamino-1-(5-phospho-D-ribosyl)imidazole (R07404, EC 6.3.4.18). Catalysed by 5-(carboxyamino)imidazole ribonucleotide synthase: Krodi_0551.
7. 5-Carboxyamino-1-(5-phospho-D-ribosyl)imidazole <=> 1-(5-Phospho-D-ribosyl)-5-amino-4-imidazolecarboxylate (R07405, EC 5.4.99.18). Catalysed by 5-(carboxyamino)imidazole ribonucleotide mutase: Krodi_0552.
8. 1-(5-Phospho-D-ribosyl)-5-amino-4-imidazolecarboxylate <=> 1-(5'-Phosphoribosyl)-5-amino-4-(N-succinocarboxamide)-imidazole. ATP + 1-(5-Phospho-D-ribosyl)-5-amino-4-imidazolecarboxylate + L-Aspartate <=> ADP + Orthophosphate + 1-(5'-Phosphoribosyl)-5-amino-4-(N-succinocarboxamide)-imidazole (R04591, EC 6.3.2.6). Catalysed by phosphoribosylaminoimidazole-succinocarboxamide synthase: Krodi_0352.
9. 1-(5'-Phosphoribosyl)-5-amino-4-(N-succinocarboxamide)-imidazole <=> 1-(5'-Phosphoribosyl)-5-amino-4-imidazolecarboxamide. 1-(5'-Phosphoribosyl)-5-amino-4-(N-succinocarboxamide)-imidazole <=> Fumarate + 1-(5'-Phosphoribosyl)-5-amino-4-imidazolecarboxamide (R04559, EC 4.3.2.2). Catalysed by adenylosuccinate lyase: Krodi_2489.
10. 1-(5'-Phosphoribosyl)-5-amino-4-imidazolecarboxamide => 1-(5'-Phosphoribosyl)-5-formamido-4-imidazolecarboxamide. 10-Formyltetrahydrofolate + 1-(5'-Phosphoribosyl)-5-amino-4-imidazolecarboxamide <=> Tetrahydrofolate + 1-(5'-Phosphoribosyl)-5-formamido-4-imidazolecarboxamide (R04560, EC 2.1.2.3). Catalysed by phosphoribosylaminoimidazolecarboxamide formyltransferase / IMP cyclohydrolase: Krodi_1654.
11. 1-(5'-Phosphoribosyl)-5-formamido-4-imidazolecarboxamide <=> IMP. IMP + H2O <=> 1-(5'-Phosphoribosyl)-5-formamido-4-imidazolecarboxamide (R01127, EC 3.5.4.10). Catalysed by phosphoribosylaminoimidazolecarboxamide formyltransferase / IMP cyclohydrolase: Krodi_1654.

Reaction sequence 2
1. IMP => Xanthosine 5'-phosphate. IMP + NAD+ + H2O <=> Xanthosine 5'-phosphate + NADH + H+ (R01130, EC 1.1.1.205). Catalysed by IMP dehydrogenase: Krodi_2956.
2. Xanthosine 5'-phosphate => GMP. ATP + Xanthosine 5'-phosphate + Ammonia <=> AMP + Diphosphate + GMP (R01230, EC 6.3.5.2). Catalysed by GMP synthase (glutamine-hydrolysing): Krodi_0036. Alternatively: ATP + Xanthosine 5'-phosphate + L-Glutamine + H2O <=> AMP + Diphosphate + GMP + L-Glutamate (R01231, EC 6.3.5.2). Catalysed by GMP synthase (glutamine-hydrolysing): Krodi_0036.
3. GMP <=> GDP. ATP + GMP <=> ADP + GDP (R00332, EC 2.7.4.8). Catalysed by guanylate kinase: Krodi_1246.
4. GDP <=> GTP. ATP + GDP <=> ADP + GTP (R00330, EC 2.7.4.6). Catalysed by nucleoside-diphosphate kinase: Krodi_2102.

Reaction sequence 3
1. IMP => N6-(1,2-Dicarboxyethyl)-AMP. GTP + IMP + L-Aspartate <=> GDP + Orthophosphate + N6-(1,2-Dicarboxyethyl)-AMP (R01135, EC 6.3.4.4). Catalysed by adenylosuccinate synthase: Krodi_0154.
2. N6-(1,2-Dicarboxyethyl)-AMP => AMP. N6-(1,2-Dicarboxyethyl)-AMP <=> Fumarate + AMP (R01083, EC 4.3.2.2). Catalysed by adenylosuccinate lyase: Krodi_2489.
3. AMP <=> ADP. ATP + AMP <=> 2 ADP (R00127, EC 2.7.4.3). Catalysed by adenylate kinase: Krodi_0550, Krodi_2253.
4. ADP <=> ATP. ATP + NDP <=> ADP + Nucleoside triphosphate (R00331, EC 2.7.4.6). Catalysed by nucleoside-diphosphate kinase: Krodi_2102.

Reaction sequence 4
1. ADP => dADP. dADP + Thioredoxin disulfide + H2O <=> Thioredoxin + ADP (R02017, EC 1.17.4.1). Catalysed by ribonucleoside-diphosphate reductase alpha chain: Krodi_1498; ribonucleoside-diphosphate reductase beta chain: Krodi_1497.
2. dADP <=> dATP. ATP + dADP <=> ADP + dATP (R01137, EC 2.7.4.6). Catalysed by nucleoside-diphosphate kinase: Krodi_2102.
3. New starting compound: GDP => dGDP. dGDP + Thioredoxin disulfide + H2O <=> GDP + Thioredoxin (R02019, EC 1.17.4.1). Catalysed by ribonucleoside-diphosphate reductase alpha chain: Krodi_1498; ribonucleoside-diphosphate reductase beta chain: Krodi_1497.
4. dGDP <=> dGTP. ATP + dGDP <=> ADP + dGTP (R01857, EC 2.7.4.6). Catalysed by nucleoside-diphosphate kinase: Krodi_2102.
5. New starting compound: CDP => dCDP. dCDP + Thioredoxin disulfide + H2O <=> Thioredoxin + CDP (R02024, EC 1.17.4.1). Catalysed by ribonucleoside-diphosphate reductase alpha chain: Krodi_1498; ribonucleoside-diphosphate reductase beta chain: Krodi_1497.
6. dCDP => dCTP. ATP + dCDP <=> ADP + dCTP (R02326, EC 2.7.4.6). Catalysed by nucleoside-diphosphate kinase: Krodi_2102.
7. New starting compound: UDP => dUDP. dUDP + Thioredoxin disulfide + H2O <=> Thioredoxin + UDP (R02018, EC 1.17.4.1). Catalysed by ribonucleoside-diphosphate reductase alpha chain: Krodi_1498; ribonucleoside-diphosphate reductase beta chain: Krodi_1497.
8. dUDP => dUTP. ATP + dUDP <=> ADP + dUTP (R02331, EC 2.7.4.6). Catalysed by nucleoside-diphosphate kinase: Krodi_2102.

Reaction sequence 5 (genes listed for only part of it)
1. GMP => Guanosine. GMP + H2O <=> Guanosine + Orthophosphate (R01227, EC 3.1.3.5). Catalysed by 5'-nucleotidase: Krodi_0429; 5'/3'-nucleotidase: Krodi_0604.
2. Guanosine <=> Guanine. Guanosine + Orthophosphate <=> Guanine + alpha-D-Ribose 1-phosphate (R02147, EC 2.4.2.1). Catalysed by purine-nucleoside phosphorylase: Krodi_0636.
3. Guanine => Xanthine. Guanine + H2O <=> Xanthine + Ammonia (R01676, EC 3.5.4.3). Catalysed by guanine deaminase: Krodi_2663.
4. Xanthine => Urate. Reaction R02103 or R02107. No gene is listed for this step.

Further reactions
* IMP => Inosine. IMP + H2O <=> Inosine + Orthophosphate (R01126, EC 3.1.3.5). Catalysed by 5'-nucleotidase: Krodi_0429; 5'/3'-nucleotidase: Krodi_0604.
* AMP => Adenosine. AMP + H2O <=> Adenosine + Orthophosphate (R00183, EC 3.1.3.5). Catalysed by 5'-nucleotidase: Krodi_0429; 5'/3'-nucleotidase: Krodi_0604.
* Inosine <=> Hypoxanthine. Inosine + Orthophosphate <=> Hypoxanthine + alpha-D-Ribose 1-phosphate (R01863, EC 2.4.2.1). Catalysed by purine-nucleoside phosphorylase: Krodi_0636.
* D-Ribose 5-phosphate => 5-Phospho-alpha-D-ribose 1-diphosphate. ATP + D-Ribose 5-phosphate <=> AMP + 5-Phospho-alpha-D-ribose 1-diphosphate (R01049, EC 2.7.6.1). Catalysed by ribose-phosphate pyrophosphokinase: Krodi_0998.
* 1-(5'-Phosphoribosyl)-5-amino-4-imidazolecarboxamide <=> 5-Amino-4-imidazolecarboxyamide. 1-(5'-Phosphoribosyl)-5-amino-4-imidazolecarboxamide + Diphosphate <=> 5-Amino-4-imidazolecarboxyamide + 5-Phospho-alpha-D-ribose 1-diphosphate (R04378, EC 2.4.2.7). Catalysed by adenine phosphoribosyltransferase: Krodi_2415.
* Adenine => Hypoxanthine. Adenine + H2O <=> Hypoxanthine + Ammonia (R01244, EC 3.5.4.2). Catalysed by adenine deaminase: Krodi_1631.
* Adenine <=> Deoxyadenosine. Deoxyadenosine + Orthophosphate <=> Adenine + 2-Deoxy-D-ribose 1-phosphate (R02557, EC 2.4.2.1). Catalysed by purine-nucleoside phosphorylase: Krodi_0636.
* Deoxyadenosine => dAMP. ATP + Deoxyadenosine <=> ADP + dAMP (R02089, EC 2.7.1.76). Catalysed by deoxyadenosine/deoxycytidine kinase: Krodi_0765.
* dAMP <=> dADP. ATP + dAMP <=> ADP + dADP (R01547, EC 2.7.4.3). Catalysed by adenylate kinase: Krodi_0550, Krodi_2253.
* dAMP <=> Deoxyadenosine. dAMP + H2O <=> Deoxyadenosine + Orthophosphate (R02088, EC 3.1.3.5). Catalysed by 5'-nucleotidase: Krodi_0429; 5'/3'-nucleotidase: Krodi_0604.
* Deoxyinosine <=> Hypoxanthine. Deoxyinosine + Orthophosphate <=> Hypoxanthine + 2-Deoxy-D-ribose 1-phosphate (R02748, EC 2.4.2.1). Catalysed by purine-nucleoside phosphorylase: Krodi_0636.
* AMP <=> Adenine. AMP + Diphosphate <=> Adenine + 5-Phospho-alpha-D-ribose 1-diphosphate (R00190, EC 2.4.2.7). Catalysed by adenine phosphoribosyltransferase: Krodi_2415.
* Adenosine <=> Adenine. Adenosine + Orthophosphate <=> Adenine + alpha-D-Ribose 1-phosphate (R01561, EC 2.4.2.1). Catalysed by purine-nucleoside phosphorylase: Krodi_0636.
* Xanthosine 5'-phosphate => Xanthosine. Xanthosine 5'-phosphate + H2O <=> Xanthosine + Orthophosphate (R02719, EC 3.1.3.5). Catalysed by 5'-nucleotidase: Krodi_0429; 5'/3'-nucleotidase: Krodi_0604.
* Xanthosine <=> Xanthine. Xanthosine + Orthophosphate <=> Xanthine + alpha-D-Ribose 1-phosphate (R02297, EC 2.4.2.1). Catalysed by purine-nucleoside phosphorylase: Krodi_0636.
* ATP => 3',5'-Cyclic AMP. ATP <=> 3',5'-Cyclic AMP + Diphosphate (R00089, EC 4.6.1.1). Catalysed by adenylate cyclase: Krodi_0174, Krodi_1419.
* dGTP => dGMP. dGTP + H2O <=> dGMP + Diphosphate (R01855, EC 3.6.1.-). Catalysed by XTP/dITP diphosphohydrolase: Krodi_2592.
* dGMP <=> Deoxyguanosine. dGMP + H2O <=> Deoxyguanosine + Orthophosphate (R01968, EC 3.1.3.5). Catalysed by 5'-nucleotidase: Krodi_0429; 5'/3'-nucleotidase: Krodi_0604.
* dGMP <=> dGDP. ATP + dGMP <=> ADP + dGDP (R02090, EC 2.7.4.8). Catalysed by guanylate kinase: Krodi_1246.
* N6-Succino-2-amino-2'-deoxyadenylate => dZMP. N6-Succino-2-amino-2'-deoxyadenylate <=> dZMP + Fumarate (R12851, EC 4.3.2.2). Catalysed by adenylosuccinate lyase: Krodi_2489.
* dZMP => dZDP. dZMP + ATP <=> dZDP + ADP (R12852, EC 2.7.4.8). Catalysed by guanylate kinase: Krodi_1246.
* dZDP => dZTP. dZDP + ATP <=> dZTP + ADP (R12853, EC 2.7.4.6). Catalysed by nucleoside-diphosphate kinase: Krodi_2102.
* Deoxyguanosine <=> Guanine. Deoxyguanosine + Orthophosphate <=> Guanine + 2-Deoxy-D-ribose 1-phosphate (R01969, EC 2.4.2.1). Catalysed by purine-nucleoside phosphorylase: Krodi_0636.
* dGTP => Deoxyguanosine. dGTP + H2O <=> Deoxyguanosine + Triphosphate (R01856, EC 3.1.5.1). Catalysed by dGTPase: Krodi_1521.
* GTP => Guanosine 3'-diphosphate 5'-triphosphate. ATP + GTP <=> AMP + Guanosine 3'-diphosphate 5'-triphosphate (R00429, EC 2.7.6.5). Catalysed by GTP diphosphokinase / guanosine-3',5'-bis(diphosphate) 3'-diphosphatase: Krodi_0152.
* Guanosine 3'-diphosphate 5'-triphosphate <=> Guanosine 3',5'-bis(diphosphate). Guanosine 3'-diphosphate 5'-triphosphate + H2O <=> Guanosine 3',5'-bis(diphosphate) + Orthophosphate (R03409, EC 3.6.1.11, 3.6.1.40). Catalysed by exopolyphosphatase / guanosine-5'-triphosphate,3'-diphosphate pyrophosphatase: Krodi_2855.
* Guanosine 3',5'-bis(diphosphate) <=> GDP. Guanosine 3',5'-bis(diphosphate) + H2O <=> GDP + Diphosphate (R00336, EC 3.1.7.2). Catalysed by GTP diphosphokinase / guanosine-3',5'-bis(diphosphate) 3'-diphosphatase: Krodi_0152.
* GTP => 3',5'-Cyclic GMP. GTP <=> 3',5'-Cyclic GMP + Diphosphate (R00434, EC 4.6.1.1). Catalysed by adenylate cyclase: Krodi_0174, Krodi_1419.
* P1,P3-Bis(5'-adenosyl) triphosphate => ADP. P1,P3-Bis(5'-adenosyl) triphosphate + H2O <=> ADP + AMP (R00187, EC 3.6.1.29). Catalysed by ectonucleotide pyrophosphatase/phosphodiesterase family member 4: Krodi_0287.
* IDP <=> ITP. ATP + IDP <=> ADP + ITP (R00722, EC 2.7.4.6). Catalysed by nucleoside-diphosphate kinase: Krodi_2102.
* ITP => IMP. ITP + H2O <=> IMP + Diphosphate (R00720, EC 3.6.1.66). Catalysed by XTP/dITP diphosphohydrolase: Krodi_2592.
* alpha-D-Ribose 1-phosphate <=> D-Ribose 5-phosphate (R01057, EC 5.4.2.2). Catalysed by phosphoglucomutase: Krodi_0050.
* XTP => Xanthosine 5'-phosphate. XTP + H2O <=> Xanthosine 5'-phosphate + Diphosphate (R02720, EC 3.6.1.66). Catalysed by XTP/dITP diphosphohydrolase: Krodi_2592.
* dIDP <=> dITP. ATP + dIDP <=> ADP + dITP (R03530, EC 2.7.4.6). Catalysed by nucleoside-diphosphate kinase: Krodi_2102.
* dITP => 2'-Deoxyinosine 5'-phosphate. dITP + H2O <=> 2'-Deoxyinosine 5'-phosphate + Diphosphate (R03531, EC 3.6.1.66). Catalysed by XTP/dITP diphosphohydrolase: Krodi_2592.
* 3'-AMP => Adenosine. 3'-AMP + H2O <=> Adenosine + Orthophosphate (R01562, EC 3.1.3.6). Catalysed by 5'/3'-nucleotidase: Krodi_0604.
* Guanosine 3'-phosphate => Guanosine. Guanosine 3'-phosphate + H2O <=> Guanosine + Orthophosphate (R02148, EC 3.1.3.6). Catalysed by 5'/3'-nucleotidase: Krodi_0604.
* Sulfate => Adenylyl sulfate. ATP + Sulfate <=> Diphosphate + Adenylyl sulfate (R00529, EC 2.7.7.4). Catalysed by sulfate adenylyltransferase subunit 1: Krodi_0743; sulfate adenylyltransferase subunit 2: Krodi_0744.

Compounds on the reference map, across all species
ATP; ADP; CO2; Ammonia; AMP; GDP; Glycine; DNA; GTP; RNA; Glyoxylate; 3'-Phosphoadenylyl sulfate; Adenosine 3',5'-bisphosphate; Sulfate; L-Glutamine; ITP; Urea; IDP; D-Ribose 5-phosphate; 5-Phospho-alpha-D-ribose 1-diphosphate; IMP; dATP; GMP; Adenine; Carbamoyl phosphate; dADP; Oxalate; Adenosine; Adenylyl sulfate; Guanine; Hypoxanthine; dGTP; HCO3-; Inosine; ADP-ribose; Deoxyguanosine; dAMP; dGDP; dGMP; Urate; Xanthine; Guanosine; Allantoate; Deoxyadenosine; 3',5'-Cyclic AMP; (S)-Ureidoglycolate; alpha-D-Ribose 1-phosphate; Xanthosine 5'-phosphate; XTP; Oxalureate; 3',5'-Cyclic GMP; Guanosine 3',5'-bis(diphosphate); P1,P4-Bis(5'-adenosyl)tetraphosphate; P1,P4-Bis(5'-guanosyl) tetraphosphate; dIDP; dITP; 3'-AMP; Oxamate; Xanthosine; (S)-Ureidoglycine; (R)(-)-Allantoin; (S)-Allantoin; 2',3'-Cyclic AMP; N-Formiminoglycine; 5-Phosphoribosylamine; Aminoimidazole ribotide; Adenosine tetraphosphate; Inosine 5'-tetraphosphate; N6-(1,2-Dicarboxyethyl)-AMP; 5'-Phosphoribosylglycinamide; 5-Amino-4-imidazolecarboxyamide; 5'-Phosphoribosyl-N-formylglycinamide; P1,P4-Bis(5'-xanthosyl) tetraphosphate; Guanosine 3'-diphosphate 5'-triphosphate; 2-(Formamido)-N1-(5'-phosphoribosyl)acetamidine; 1-(5'-Phosphoribosyl)-5-amino-4-imidazolecarboxamide; 1-(5'-Phosphoribosyl)-5-formamido-4-imidazolecarboxamide; 1-(5-Phospho-D-ribosyl)-5-amino-4-imidazolecarboxylate; 1-(5'-Phosphoribosyl)-5-amino-4-(N-succinocarboxamide)-imidazole; 5-Aminoimidazole; Deoxyinosine; Urate-3-ribonucleoside; 5-Ureido-4-imidazole carboxylate; 5-Amino-4-imidazole carboxylate; Acetyl adenylate; Guanosine 3'-phosphate; 2',3'-Cyclic GMP; Imidazolone; 2'-Deoxyinosine 5'-phosphate; P1,P3-Bis(5'-adenosyl) triphosphate; 5'-Benzoylphosphoadenosine; 5'-Butyrylphosphoinosine; 5-Hydroxyisourate; 5-Hydroxy-2-oxo-4-ureido-2,5-dihydro-1H-imidazole-5-carboxylate; 5-Carboxyamino-1-(5-phospho-D-ribosyl)imidazole; N6-Succino-2-amino-2'-deoxyadenylate; dZMP; dZDP; dZTP; 8-Hydroxyadenine; 2,8-Dihydroxyadenine

The pathway described above: Purine metabolism - Dokdonia sp. 4H-3-7-5
KEGG pathway kdi00230
Class: Metabolism > Nucleotide metabolism

Modules complete in this genome
* De novo purine biosynthesis, PRPP + glutamine => IMP (M00048)
* Adenine ribonucleotide biosynthesis, IMP => ADP,ATP (M00049)
* Guanine ribonucleotide biosynthesis, IMP => GDP,GTP (M00050)
* Deoxyribonucleotide biosynthesis, ADP/GDP/CDP/UDP => dATP/dGTP/dCTP/dUTP (M00053)
* PRPP biosynthesis, ribose-5P => PRPP (M00005)

Related pathways
* Pentose phosphate pathway; Arginine biosynthesis; Alanine, aspartate and glutamate metabolism; Glycine, serine and threonine metabolism; Histidine metabolism; Glyoxylate and dicarboxylate metabolism; Thiamine metabolism; Riboflavin metabolism; Folate biosynthesis
